# Bostr.23794s0238 targets

Organism: Boechera stricta
Source: PlantRegMap
Method: promoter motif matches that lie in conserved elements or pass the FunTFBS conservation filter

Targets with a functional binding site (FunTFBS) (85):
Bostr.0556s0503 Bostr.0568s0520 Bostr.0568s0559 Bostr.10040s0067 Bostr.10040s0140 Bostr.10089s0033 Bostr.10273s0204 Bostr.10273s0252 Bostr.10689s0064 Bostr.12659s0212 Bostr.12659s0374 Bostr.12659s0385 Bostr.12659s0391 Bostr.12659s0409 Bostr.13129s0062 Bostr.13158s0241 Bostr.13404s0062 Bostr.15654s0046 Bostr.15697s0361 Bostr.15774s0233 Bostr.18351s0220 Bostr.18351s0439 Bostr.19424s0077 Bostr.19424s0120 Bostr.19424s0265
Bostr.19424s0697 Bostr.19424s0905 Bostr.19424s1124 Bostr.19427s0015 Bostr.19427s0061 Bostr.20129s0535 Bostr.20129s0536 Bostr.2021s0002 Bostr.20903s0121 Bostr.20903s0166 Bostr.2128s0078 Bostr.21942s0016 Bostr.23794s0024 Bostr.23794s0239 Bostr.23794s0502 Bostr.23794s0506 Bostr.23794s0681 Bostr.23794s0855 Bostr.24399s0077 Bostr.25219s0125 Bostr.25219s0530 Bostr.25219s0552 Bostr.25463s0149 Bostr.25570s0009 Bostr.2570s0057
Bostr.25993s0328 Bostr.25993s0337 Bostr.25993s0547 Bostr.2618s0054 Bostr.26527s0131 Bostr.26675s0035 Bostr.26675s0079 Bostr.26833s0015 Bostr.26833s0507 Bostr.26959s0005 Bostr.26959s0036 Bostr.26959s0192 Bostr.26959s0267 Bostr.26959s0268 Bostr.27991s0100 Bostr.27991s0122 Bostr.28625s0219 Bostr.29223s0082 Bostr.29246s0012 Bostr.29514s0002 Bostr.3148s0043 Bostr.3148s0048 Bostr.3640s0016 Bostr.3640s0023 Bostr.5022s0052
Bostr.6864s0229 Bostr.7128s0641 Bostr.7128s0666 Bostr.7365s0054 Bostr.7867s0601 Bostr.7867s0959 Bostr.7867s1434 Bostr.7867s1581 Bostr.9345s0001 Bostr.9600s0036

Targets with a motif in a conserved element (273):
Bostr.0124s0052, Bostr.0124s0138, Bostr.0124s0181, Bostr.0556s0101, Bostr.0556s0138, Bostr.0556s0139, Bostr.0556s0331, Bostr.0556s0375, Bostr.0556s0628, Bostr.0556s0705, Bostr.0568s0036, Bostr.0568s0144, Bostr.0568s0210, Bostr.0568s0211, Bostr.0568s0302, Bostr.0568s0335, Bostr.0568s0396, Bostr.0568s0501, Bostr.0597s0098, Bostr.0597s0122, Bostr.0697s0120, Bostr.0697s0152, Bostr.0697s0153, Bostr.10040s0028, Bostr.10199s0118,
Bostr.10273s0215, Bostr.10273s0293, Bostr.10273s0360, Bostr.11793s0032, Bostr.11793s0127, Bostr.12659s0029, Bostr.12659s0219, Bostr.12659s0295, Bostr.12659s0328, Bostr.13129s0162, Bostr.13129s0163, Bostr.13129s0241, Bostr.13129s0276, Bostr.13129s0277, Bostr.13129s0343, Bostr.13129s0353, Bostr.13129s0405, Bostr.13129s0425, Bostr.13129s0444, Bostr.13129s0445, Bostr.13129s0446, Bostr.13129s0448, Bostr.13158s0056, Bostr.13158s0064, Bostr.13158s0095,
Bostr.13158s0096, Bostr.13158s0182, Bostr.13175s0089, Bostr.13175s0100, Bostr.13208s0005, Bostr.13208s0046, Bostr.13671s0108, Bostr.13671s0132, Bostr.13671s0210, Bostr.13671s0281, Bostr.13671s0388, Bostr.14419s0061, Bostr.14419s0062, Bostr.14419s0064, Bostr.1460s0142, Bostr.1460s0192, Bostr.1460s0194, Bostr.14881s0010, Bostr.15697s0070, Bostr.15697s0092, Bostr.15697s0174, Bostr.15697s0244, Bostr.15697s0375, Bostr.15697s0423, Bostr.15774s0044,
Bostr.15774s0045, Bostr.15774s0060, Bostr.15774s0114, Bostr.15774s0241, Bostr.18351s0311, Bostr.18351s0333, Bostr.18473s0348, Bostr.19046s0043, Bostr.19424s0134, Bostr.19424s0255, Bostr.19424s0421, Bostr.19424s0451, Bostr.19424s0537, Bostr.19424s0670, Bostr.19424s0705, Bostr.19424s0713, Bostr.19424s0725, Bostr.19424s0848, Bostr.19424s0851, Bostr.19424s0859, Bostr.19424s0888, Bostr.19424s0925, Bostr.19424s0938, Bostr.19424s0990, Bostr.19424s0991,
Bostr.19424s1010, Bostr.19424s1011, Bostr.19424s1091, Bostr.19424s1131, Bostr.20055s0043, Bostr.20129s0023, Bostr.20129s0024, Bostr.20129s0051, Bostr.20129s0152, Bostr.20129s0390, Bostr.20129s0538, Bostr.2021s0132, Bostr.20505s0042, Bostr.20505s0075, Bostr.20910s0009, Bostr.2199s0002, Bostr.22157s0106, Bostr.22157s0124, Bostr.22252s0023, Bostr.22252s0158, Bostr.22252s0173, Bostr.22252s0274, Bostr.22252s0348, Bostr.23794s0113, Bostr.23794s0206,
Bostr.23794s0266, Bostr.23794s0352, Bostr.23794s0562, Bostr.23794s0577, Bostr.23794s0588, Bostr.23794s0597, Bostr.23794s0598, Bostr.23794s0607, Bostr.23794s0608, Bostr.23794s0734, Bostr.23997s0004, Bostr.23997s0022, Bostr.23997s0023, Bostr.24513s0083, Bostr.24513s0190, Bostr.25219s0151, Bostr.25219s0172, Bostr.25219s0262, Bostr.25219s0276, Bostr.25219s0504, Bostr.25463s0008, Bostr.25463s0009, Bostr.25463s0024, Bostr.25463s0212, Bostr.25542s0017,
Bostr.25542s0026, Bostr.25542s0123, Bostr.25542s0160, Bostr.25542s0189, Bostr.2570s0034, Bostr.2570s0095, Bostr.2570s0268, Bostr.25993s0059, Bostr.25993s0142, Bostr.25993s0234, Bostr.25993s0243, Bostr.2618s0041, Bostr.26527s0232, Bostr.26527s0285, Bostr.26527s0391, Bostr.26527s0471, Bostr.26675s0071, Bostr.26675s0154, Bostr.26675s0321, Bostr.26675s0422, Bostr.26833s0153, Bostr.26833s0369, Bostr.26833s0427, Bostr.26833s0428, Bostr.26833s0473,
Bostr.26833s0650, Bostr.26833s0710, Bostr.26833s0720, Bostr.26833s0767, Bostr.26833s0768, Bostr.26833s0777, Bostr.26833s0921, Bostr.26833s0922, Bostr.26959s0165, Bostr.26959s0373, Bostr.26959s0383, Bostr.26959s0404, Bostr.26959s0417, Bostr.27991s0003, Bostr.27991s0015, Bostr.27991s0078, Bostr.27991s0160, Bostr.28625s0081, Bostr.28625s0178, Bostr.28625s0179, Bostr.28625s0220, Bostr.28794s0002, Bostr.2902s0148, Bostr.2902s0266, Bostr.2902s0303,
Bostr.2902s0364, Bostr.29044s0062, Bostr.29223s0101, Bostr.29223s0102, Bostr.29223s0136, Bostr.29827s0086, Bostr.29827s0135, Bostr.30275s0075, Bostr.30275s0195, Bostr.30275s0397, Bostr.30275s0420, Bostr.3148s0003, Bostr.3148s0267, Bostr.3359s0020, Bostr.3359s0044, Bostr.3640s0049, Bostr.3751s0003, Bostr.4824s0045, Bostr.4824s0064, Bostr.4824s0071, Bostr.4825s0015, Bostr.5022s0034, Bostr.5022s0036, Bostr.5325s0111, Bostr.5763s0085,
Bostr.6251s0045, Bostr.6251s0076, Bostr.6758s0017, Bostr.6758s0024, Bostr.6758s0034, Bostr.6758s0079, Bostr.6864s0006, Bostr.6864s0112, Bostr.6864s0169, Bostr.7128s0024, Bostr.7128s0025, Bostr.7128s0138, Bostr.7128s0252, Bostr.7128s0258, Bostr.7128s0288, Bostr.7128s0569, Bostr.7128s0593, Bostr.7128s0691, Bostr.7365s0015, Bostr.7867s0030, Bostr.7867s0336, Bostr.7867s0380, Bostr.7867s0451, Bostr.7867s0567, Bostr.7867s0603,
Bostr.7867s0608, Bostr.7867s0640, Bostr.7867s0641, Bostr.7867s0654, Bostr.7867s0701, Bostr.7867s0763, Bostr.7867s0972, Bostr.7867s1225, Bostr.7867s1237, Bostr.7867s1299, Bostr.7867s1406, Bostr.7867s1407, Bostr.7867s1421, Bostr.7867s1423, Bostr.7867s1466, Bostr.7903s0009, Bostr.7903s0130, Bostr.8819s0133, Bostr.9017s0024, Bostr.9345s0008, Bostr.9345s0039, Bostr.9345s0046, Bostr.9345s0065
